PHAs Metabolism in Azospirillum humicireducens SgZ 5
Subsystem of EMBL GEMs Azospirillum humicireducens SgZ 5, a genome-scale metabolic model of Azospirillum humicireducens SgZ 5. It holds 10 reactions and 1 gene.
The model file names no subsystems; reactions are grouped by the subsystem or pathway that their identifiers have in BiGG, VMH, KEGG or MetaCyc, so a group may be only a fragment of its pathway.

reaction | equation | compartment | EC | gene rule | PMID
3HAACOAT100: 3 Hydroxyacyl ACPCoA Transacylase | (R)-3-Hydroxydecanoyl-[acyl-carrier protein] + CoA <=> Acyl carrier protein + (R)-Hydroxydecanoyl-CoA | cytosol | - | - | -
3HAACOAT120: 3 Hydroxyacyl ACPCoA Transacylase | (R)-3-Hydroxydodecanoyl-[acyl-carrier protein] + CoA <=> Acyl carrier protein + (R)-3-Hydroxydodecanoyl-CoA | cytosol | - | - | -
3HAACOAT140: 3 Hydroxyacyl ACPCoA Transacylase | (R)-3-Hydroxytetradecanoyl-[acyl-carrier protein] + CoA <=> Acyl carrier protein + (R)-3-hydroxytetradecanoyl-coa | cytosol | - | - | -
3HAACOAT60: 3 Hydroxyacyl ACPCoA Transacylase | (R)-3-Hydroxyhexanoyl-[acyl-carrier protein] + CoA <=> Acyl carrier protein + (R)-Hydroxyhexanoyl-CoA | cytosol | - | - | -
3HAACOAT80: 3 Hydroxyacyl ACPCoA Transacylase | (R)-3-Hydroxyoctanoyl-[acyl-carrier protein] + CoA <=> Acyl carrier protein + (R)-Hydroxyoctanoyl-CoA | cytosol | - | - | -
RHACOAR80: 3R  3 Hydroxyacyl CoANADP oxidoreductase | 3-Oxooctanoyl-CoA + H+ + NADPH <=> NADP+ + (R)-Hydroxyoctanoyl-CoA | cytosol | 1.1.1.36 | WP_063635164.1 | -
RHACOAR60: 3R  3 Hydroxyacyl CoANADP oxidoreductase | 3-Oxohexanoyl-CoA + H+ + NADPH <=> NADP+ + (R)-Hydroxyhexanoyl-CoA | cytosol | 1.1.1.36 | WP_063635164.1 | -
RHACOAR140: 3R  3 Hydroxyacyl CoANADP oxidoreductase | 3-Oxotetradecanoyl-CoA + H+ + NADPH <=> NADP+ + (R)-3-hydroxytetradecanoyl-coa | cytosol | 1.1.1.36 | WP_063635164.1 | -
RHACOAR120: R  Hydroxyacyl CoANADP oxidoreductase | 3-Oxododecanoyl-CoA + H+ + NADPH <=> NADP+ + (R)-3-Hydroxydodecanoyl-CoA | cytosol | - | WP_063635164.1 | -
RHACOAR100: 3R  3 Hydroxyacyl CoANADP oxidoreductase | 3-Oxodecanoyl-CoA + H+ + NADPH <=> NADP+ + (R)-Hydroxydecanoyl-CoA | cytosol | 1.1.1.36 | WP_063635164.1 | -